FoF1-type ATP synthase in Eubacterium minutum ATCC 700079

Genome GCA_003433295.1 (Clostridia); 8 of 12 orthologous groups present.

- AtpA, FoF1-type ATP synthase, alpha subunit (COG0056; EC 7.1.2.2): AXF21_05330 (ASS41354.1, 504 aa)
  ATP + H2O + 4 H(+)(in) = ADP + phosphate + 5 H(+)(out)
- AtpD, FoF1-type ATP synthase, beta subunit (COG0055; EC 7.1.2.2): AXF21_05320 (ASS41352.1, 473 aa)
  ATP + H2O + 4 H(+)(in) = ADP + phosphate + 5 H(+)(out)
- AtpG, FoF1-type ATP synthase, gamma subunit (COG0224; EC 7.1.2.2): AXF21_05325 (ASS41353.1, 289 aa)
  ATP + H2O + 4 H(+)(in) = ADP + phosphate + 5 H(+)(out)
- AtpH, FoF1-type ATP synthase, delta subunit (COG0712; EC 7.1.2.2): AXF21_05335 (ASS41355.1, 179 aa)
  ATP + H2O + 4 H(+)(in) = ADP + phosphate + 5 H(+)(out)
- AtpC, FoF1-type ATP synthase, epsilon subunit (COG0355; EC 7.1.2.2): AXF21_05315 (ASS41351.1, 87 aa)
  ATP + H2O + 4 H(+)(in) = ADP + phosphate + 5 H(+)(out)
- AtpB, FoF1-type ATP synthase, membrane subunit a (COG0356; EC 7.1.2.2): AXF21_05350 (ASS41357.1, 259 aa)
  ATP + H2O + 4 H(+)(in) = ADP + phosphate + 5 H(+)(out)
- AtpF, FoF1-type ATP synthase, membrane subunit b or b' (COG0711; EC 7.1.2.2): AXF21_05340 (ASS41893.1, 169 aa)
  ATP + H2O + 4 H(+)(in) = ADP + phosphate + 5 H(+)(out)
- AtpE, FoF1-type ATP synthase, membrane subunit c/Archaeal/vacuolar-type H+-ATPase, subunit K (COG0636; EC 7.1.2.2): AXF21_03500 (ASS41048.1, 156 aa), AXF21_05345 (ASS41356.1, 73 aa)
  ATP + H2O + 4 H(+)(in) = ADP + phosphate + 5 H(+)(out)
Not found in this genome: AtpI (COG3312), AtpZ (COG5336), Atp1 (COG5756), AtpR (COG5757)
